MapMan bin: RNA processing > mRNA silencing > miRNA pathway > miRNA uridylation and cytidylation
Species: Elaeis guineensis
Database: MapMan bin assignment (PLAZA 5.0)
Identifier: 16.9.2.9
Parent bin: RNA processing > mRNA silencing > miRNA pathway
Child terms with annotated genes: RNA processing > mRNA silencing > miRNA pathway > miRNA uridylation and cytidylation > uridylyltransferase (HESO1) (1); RNA processing > mRNA silencing > miRNA pathway > miRNA uridylation and cytidylation > uridylyltransferase (URT1) (2)

RNA processing > mRNA silencing > miRNA pathway > miRNA uridylation and cytidylation > uridylyltransferase (HESO1) (1):
p5.00_sc00112_p0037

RNA processing > mRNA silencing > miRNA pathway > miRNA uridylation and cytidylation > uridylyltransferase (URT1) (2):
p5.00_sc00201_p0001, p5.00_sc00231_p0027
